Ribosome - Geotrypetes seraphini (Gaboon caecilian)
KEGG pathway gsh03010
Organism: Geotrypetes seraphini (Gaboon caecilian) (Eukaryotes > Animals > Amphibians > Gymnophiona)
Derived from the reference map by orthology, which does not show that the pathway is active here.
Class: Genetic Information Processing > Translation

## Genes
* 117348724: small subunit 18S ribosomal RNA [K01979]
* 117360156: 5.8S ribosomal RNA [K01986]
* MRPL1 (117369210): large subunit ribosomal protein L1 [K02863]
* MRPL10 (117347596): large subunit ribosomal protein L10 [K02864]
* RPL10A (117347668): large subunit ribosomal protein L10Ae [K02865]
* RPL10 (117349320): large subunit ribosomal protein L10e [K02866]
* MRPL11 (117365129): large subunit ribosomal protein L11 [K02867]
* RPL11 (117364693): large subunit ribosomal protein L11e [K02868]
* RPL12 (117367601): large subunit ribosomal protein L12e [K02870]
* MRPL13 (117355136): 39S ribosomal protein L13, mitochondrial isoform X1 [K02871]
* 117345455: large subunit ribosomal protein L13Ae [K02872]
* RPL13A (117368442): large subunit ribosomal protein L13Ae [K02872]
* 117349770: 60S ribosomal protein L13-like [K02873]
* RPL13 (117359606): 60S ribosomal protein L13 [K02873]
* MRPL14 (117357032): large subunit ribosomal protein L14 [K02874]
* RPL14 (117353764): large subunit ribosomal protein L14e [K02875]
* MRPL15 (117355309): large subunit ribosomal protein L15 [K02876]
* MRPL16 (117348616): large subunit ribosomal protein L16 [K02878]
* MRPL17 (117363300): large subunit ribosomal protein L17 [K02879]
* MRPL18 (117348438): large subunit ribosomal protein L18 [K02881]
* RPL18A (117368152): large subunit ribosomal protein L18Ae [K02882]
* RPL18 (117368296): large subunit ribosomal protein L18e [K02883]
* RPL19 (117347716): large subunit ribosomal protein L19e [K02885]
* MRPL2 (117357139): large subunit ribosomal protein L2 [K02886]
* MRPL20 (117349408): large subunit ribosomal protein L20 [K02887]
* MRPL21 (117352165): large subunit ribosomal protein L21 [K02888]
* 117357598: large subunit ribosomal protein L21e [K02889]
* RPL21 (117362860): large subunit ribosomal protein L21e [K02889]
* MRPL22 (117351774): large subunit ribosomal protein L22 [K02890]
* RPL22 (117349301): large subunit ribosomal protein L22e [K02891]
* 117362250: large subunit ribosomal protein L22e [K02891]
* RPL22L1 (117366903): large subunit ribosomal protein L22e [K02891]
* MRPL23 (117352412): large subunit ribosomal protein L23 [K02892]
* RPL23A (117349288): large subunit ribosomal protein L23Ae [K02893]
* RPL23 (117347068): large subunit ribosomal protein L23e [K02894]
* MRPL24 (117350708): large subunit ribosomal protein L24 [K02895]
* RPL26L1 (117351872): 60S ribosomal protein L26-like 1 [K02898]
* 117360977: 60S ribosomal protein L26-like [K02898]
* MRPL27 (117368393): large subunit ribosomal protein L27 [K02899]
* RPL27A (117352406): large subunit ribosomal protein L27Ae [K02900]
* RPL27 (117347207): large subunit ribosomal protein L27e [K02901]
* 117348036: large subunit ribosomal protein L27e [K02901]
* MRPL28 (117369346): large subunit ribosomal protein L28 [K02902]
* 117361530: 60S ribosomal protein L28 [K02903]
* RPL28 (117368206): 60S ribosomal protein L28 [K02903]
* MRPL3 (117353741): large subunit ribosomal protein L3 [K02906]
* MRPL30 (117362768): large subunit ribosomal protein L30 [K02907]
* 117345865: large subunit ribosomal protein L31e [K02910]
* RPL31 (117363045): large subunit ribosomal protein L31e [K02910]
* MRPL32 (117353851): large subunit ribosomal protein L32 [K02911]
* 117351047: 60S ribosomal protein L32 [K02912]
* MRPL33 (117358001): large subunit ribosomal protein L33 [K02913]
* MRPL34 (117365749): large subunit ribosomal protein L34 [K02914]
* RPL34 (117365658): large subunit ribosomal protein L34e [K02915]
* MRPL35 (117363707): large subunit ribosomal protein L35 [K02916]
* 117361941: large subunit ribosomal protein L35e [K02918]
* RPL35 (117368445): large subunit ribosomal protein L35e [K02918]
* 117352656: 60S ribosomal protein L36 [K02920]
* 117365428: 60S ribosomal protein L36 [K02920]
* 117358266: large subunit ribosomal protein L37Ae [K02921]
* RPL37A (117360456): large subunit ribosomal protein L37Ae [K02921]
* 117345555: 60S ribosomal protein L37 [K02922]
* 117357077: 60S ribosomal protein L37 [K02922]
* 117361051: 60S ribosomal protein L37-like [K02922]
* 117362524: 60S ribosomal protein L37-like [K02922]
* 117367769: 60S ribosomal protein L37-like [K02922]
* RPL38 (117368353): large subunit ribosomal protein L38e [K02923]
* 117368371: 60S ribosomal protein L39-like [K02924]
* RPL3L (117345612): large subunit ribosomal protein L3e [K02925]
* RPL3 (117353504): large subunit ribosomal protein L3e [K02925]
* MRPL4 (117350119): large subunit ribosomal protein L4 [K02926]
* UBA52 (117349061): ubiquitin-ribosomal protein eL40 fusion protein [K02927]
* RPL4 (117348297): large subunit ribosomal protein L4e [K02930]
* RPL6 (117349305): large subunit ribosomal protein L6e [K02934]
* 117366588: large subunit ribosomal protein L6e [K02934]
* MRPL12 (117368099): large subunit ribosomal protein L7/L12 [K02935]
* 117367139: large subunit ribosomal protein L7Ae [K02936]
* RPL7A (117367424): large subunit ribosomal protein L7Ae [K02936]
* RPL7 (117356027): large subunit ribosomal protein L7e [K02937]
* RPL8 (117347682): large subunit ribosomal protein L8e [K02938]
* MRPL9 (117350445): large subunit ribosomal protein L9 [K02939]
* 117348158: large subunit ribosomal protein L9e [K02940]
* RPL9 (117361696): large subunit ribosomal protein L9e [K02940]
* RPLP0 (117365338): large subunit ribosomal protein LP0 [K02941]
* 117355518: 60S acidic ribosomal protein P1 [K02942]
* 117365501: 60S acidic ribosomal protein P2-like [K02943]
* RPS10 (117347809): small subunit ribosomal protein S10e [K02947]
* MRPS11 (117348394): small subunit ribosomal protein S11 [K02948]
* RPS11 (117367808): 40S ribosomal protein S11 [K02949]
* MRPS12 (117365963): small subunit ribosomal protein S12 [K02950]
* RPS13 (117352324): small subunit ribosomal protein S13e [K02953]
* MRPS14 (117346556): small subunit ribosomal protein S14 [K02954]
* RPS14 (117351545): small subunit ribosomal protein S14e [K02955]
* MRPS15 (117365203): small subunit ribosomal protein S15 [K02956]
* RPS15A (117345746): small subunit ribosomal protein S15Ae [K02957]
* 117362709: small subunit ribosomal protein S15Ae [K02957]
* RPS15 (117365358): small subunit ribosomal protein S15e [K02958]
* MRPS16 (117349333): small subunit ribosomal protein S16 [K02959]
* 117362292: small subunit ribosomal protein S16e [K02960]
* RPS16 (117364379): small subunit ribosomal protein S16e [K02960]
* MRPS17 (117348761): small subunit ribosomal protein S17 [K02961]
* 117362779: 40S ribosomal protein S17-like [K02962]
* MRPS18A (117357380): small subunit ribosomal protein S18 [K02963]
* MRPS18C (117367688): small subunit ribosomal protein S18 [K02963]
* RPS18 (117350060): small subunit ribosomal protein S18e [K02964]
* 117357279: small subunit ribosomal protein S18e [K02964]
* RPS19 (117349399): small subunit ribosomal protein S19e [K02966]
* MRPS2 (117368535): small subunit ribosomal protein S2 [K02967]
* RPS20 (117355503): small subunit ribosomal protein S20e [K02969]
* 117358144: small subunit ribosomal protein S20e [K02969]
* MRPS21 (117350023): small subunit ribosomal protein S21 [K02970]
* RPS21 (117348743): small subunit ribosomal protein S21e [K02971]
* RPS24 (117359978): small subunit ribosomal protein S24e [K02974]
* RPS25 (117347265): 40S ribosomal protein S25 [K02975]
* RPS26 (117357253): small subunit ribosomal protein S26e [K02976]
* RPS27A (117357132): ubiquitin-ribosomal protein eS31 fusion protein [K02977]
* 117353980: small subunit ribosomal protein S28e [K02979]
* RPS28 (117365150): small subunit ribosomal protein S28e [K02979]
* RPS29 (117364264): small subunit ribosomal protein S29e [K02980]
* RPS2 (117345624): 40S ribosomal protein S2 [K02981]
* 117351619: ubiquitin-like protein FUBI [K02983]
* 117359493: ubiquitin-like protein FUBI [K02983]
* FAU (117364792): ubiquitin-like FUBI-ribosomal protein eS30 fusion protein [K02983]
* RPS3A (117358845): small subunit ribosomal protein S3Ae [K02984]
* RPS3 (117362387): small subunit ribosomal protein S3e [K02985]
* RPS4X (117360643): small subunit ribosomal protein S4e [K02987]
* MRPS5 (117356918): small subunit ribosomal protein S5 [K02988]
* MRPS6 (117361909): small subunit ribosomal protein S6 [K02990]
* 117367889: small subunit ribosomal protein S6 [K02990]
* RPS6 (117360685): small subunit ribosomal protein S6e [K02991]
* MRPS7 (117368158): small subunit ribosomal protein S7 [K02992]
* RPS7 (117356994): small subunit ribosomal protein S7e [K02993]
* RPS8 (117346371): 40S ribosomal protein S8 [K02995]
* 117353499: 40S ribosomal protein S8-like [K02995]
* MRPS9 (117362753): small subunit ribosomal protein S9 [K02996]
* RPS9 (117367431): small subunit ribosomal protein S9e [K02997]
* RPSA (117355957): small subunit ribosomal protein SAe [K02998]
* RACK1 (117346608): guanine nucleotide-binding protein subunit beta-2-like 1 protein [K14753]
* MRPL58 (117367935): large ribosomal subunit protein mL62 [K15033; EC 3.1.1.29]
* AURKAIP1 (117349295): aurora kinase A-interacting protein (small subunit ribosomal protein S38) [K16830]
* MRPS22 (117367085): small subunit ribosomal protein S22 [K17401]
* MRPS23 (117348758): small subunit ribosomal protein S23 [K17402]
* MRPS24 (117362627): small subunit ribosomal protein S24 [K17403]
* MRPS25 (117351429): small subunit ribosomal protein S25 [K17404]
* MRPS26 (117345719): small subunit ribosomal protein S26 [K17405]
* MRPS27 (117352571): small subunit ribosomal protein S27 [K17406]
* MRPS28 (117355154): small subunit ribosomal protein S28 [K17407]
* 117367713: small subunit ribosomal protein S28 [K17407]
* DAP3 (117350091): small subunit ribosomal protein S29 [K17408]
* MRPS30 (117354320): small subunit ribosomal protein S30 [K17409]
* MRPS31 (117363102): small subunit ribosomal protein S31 [K17410]
* MRPS33 (117366500): small subunit ribosomal protein S33 [K17411]
* MRPS34 (117369277): small subunit ribosomal protein S34 [K17412]
* MRPS35 (117364267): small subunit ribosomal protein S35 [K17413]
* KGD4 (117353620): small subunit ribosomal protein S36 [K17414]
* MRPL37 (117346536): large subunit ribosomal protein L37 [K17418]
* MRPL38 (117367595): large subunit ribosomal protein L38 [K17419]
* MRPL39 (117359859): large subunit ribosomal protein L39 [K17420]
* MRPL41 (117367433): large subunit ribosomal protein L41 [K17422]
* MRPL42 (117364300): large subunit ribosomal protein L42 [K17423]
* MRPL43 (117359465): large subunit ribosomal protein L43 [K17424]
* MRPL44 (117366783): large subunit ribosomal protein L44 [K17425; EC 3.1.26.-]
* MRPL46 (117348393): large subunit ribosomal protein L46 [K17427]
* MRPL47 (117366991): large subunit ribosomal protein L47 [K17428]
* MRPL48 (117361921): large subunit ribosomal protein L48 [K17429]
* MRPL49 (117364791): large subunit ribosomal protein L49 [K17430]
* MRPL50 (117348033): large subunit ribosomal protein L50 [K17431]
* MRPL51 (117349977): large subunit ribosomal protein L51 [K17432]
* MRPL52 (117349905): large subunit ribosomal protein L52 [K17433]
* 117366315: large subunit ribosomal protein L52 [K17433]
* MRPL54 (117364580): large subunit ribosomal protein L54 [K17435]
* MRPL55 (117355605): large subunit ribosomal protein L55 [K17436]
* PTCD3 (117363718): pentatricopeptide repeat domain-containing protein 3 (small subunit ribosomal protein S39) [K17659]
* H085_mgr02 (79558579): mitochondrial 12S ribosomal RNA [K26191]
* H085_mgr01 (79558581): mitochondrial 16S ribosomal RNA [K26192]
